(R,R)-butane-2,3-diol biosynthesis in Acetobacterium woodii DSM 1030

Class: Polyol metabolism. Proteins placed by automatic annotation (unreviewed entries).

Sub-pathway: (R,R)-butane-2,3-diol from pyruvate
Step 2 of 3: acetolactate decarboxylase (EC 4.1.1.5). Genes: alsD (Awo_c20170, H6LKK3)
  (2S)-2-acetolactate + H(+) = (R)-acetoin + CO2 [RHEA:21580]
